Basal transcription factors - Trypanosoma cruzi
KEGG pathway tcr03022
Organism: Trypanosoma cruzi (Eukaryotes > Protists > Euglenozoa > Kinetoplasts)
Derived from the reference map by orthology, which does not show that the pathway is active here.
Class: Genetic Information Processing > Transcription

Genes
503809.149: TFIID-like protein [K03120]
511907.300: DNA repair and transcription factor protein [K03142]
506009.80: DNA repair and transcription factor protein [K03144]
510297.80: DNA repair and transcription factor protein [K03144]
510149.50: DNA repair helicase and transcription factor protein [K10843; EC 5.6.2.4]
511527.20: DNA repair helicase [K10843; EC 5.6.2.4]
511075.30: TFIIH basal transcription factor complex helicase subunit [K10844; EC 5.6.2.3]
511897.10: TFIIH basal transcription factor complex helicase subunit [K10844; EC 5.6.2.3]

Related pathways
RNA polymerase; Nucleotide excision repair
